One subsystem of AGORA2 Enterococcus faecalis ERR2230117, a genome-scale metabolic model of Enterococcus faecalis ERR2230117, version 2.01: 5 reactions and 5 genes.

- 4 Fe2+ + 4 H+ + O2 => 4 Fe3+ + 2 H2O in the cytosol. Ferroxidase (EC 1.16.3.1), encoded by ERR2230117.contigs.RAST.CDS.1086.
- ATP + GTP => AMP + Guanosine 3-diphosphate 5-triphosphate + H+ in the cytosol. GTP diphosphokinase (EC 2.7.6.5), encoded by ERR2230117.contigs.RAST.CDS.2196 or ERR2230117.contigs.RAST.CDS.1728.
- H2O + NMN => phosphate + N-Ribosylnicotinamide in the cytosol. 5-Nucleotidase (dTMP) (EC 3.1.3.35, 3.1.3.5, 3.1.3.89), encoded by ERR2230117.contigs.RAST.CDS.600.
- ATP + Riboflavin => ADP + FMN + H+ in the cytosol. Riboflavin Kinase (EC 2.7.1.26), encoded by ERR2230117.contigs.RAST.CDS.1138 and ERR2230117.contigs.RAST.CDS.1138.
- ATP + FMN + H+ => FAD + Diphosphate in the cytosol. FMN Adenylyltransferase (EC 2.7.7.2), encoded by ERR2230117.contigs.RAST.CDS.1138 and ERR2230117.contigs.RAST.CDS.1138.

Subsystem: Vitamin B2 metabolism